# Phenylalanine metabolism - Teleopsis dalmanni (Malaysian stalk-eyed fly)
KEGG pathway tda00360
Organism: Teleopsis dalmanni (Malaysian stalk-eyed fly) (Eukaryotes > Animals > Insects > Diptera)
Derived from the reference map by orthology, which does not show that the pathway is active here.
Class: Metabolism > Amino acid metabolism

Reactions
  Phenylpyruvate <=> L-Phenylalanine. L-Phenylalanine + 2-Oxoglutarate <=> Phenylpyruvate + L-Glutamate (R00694, EC 2.6.1.1, 2.6.1.5). Catalysed by tyrosine aminotransferase: Tat (119671803); aspartate aminotransferase, cytoplasmic: 119667779, 119668083, 119671938, 119672937; aspartate aminotransferase, mitochondrial: Got2 (119689616).
  Phenylpyruvate => 2-Hydroxyphenylacetate. Phenylpyruvate + Oxygen <=> 2-Hydroxyphenylacetate + CO2 (R01372, EC 1.13.11.27). Catalysed by 4-hydroxyphenylpyruvate dioxygenase: 119668479.
  Phenylacetaldehyde <=> Phenylacetic acid. Phenylacetaldehyde + NAD+ + H2O <=> Phenylacetic acid + NADH + H+ (R02536, EC 1.2.1.5). Catalysed by aldehyde dehydrogenase (NAD(P)+): Aldh-III (119683976).
  Phenylacetaldehyde <=> Phenylacetic acid. Phenylacetaldehyde + NADP+ + H2O <=> Phenylacetic acid + NADPH + H+ (R02537, EC 1.2.1.5). Catalysed by aldehyde dehydrogenase (NAD(P)+): Aldh-III.
  L-Phenylalanine => Phenethylamine. L-Phenylalanine <=> Phenethylamine + CO2 (R00699, EC 4.1.1.28). Catalysed by aromatic-L-amino-acid/L-tryptophan decarboxylase: 119688029.
  Phenethylamine <=> Phenylacetaldehyde. Phenethylamine + Oxygen + H2O <=> Phenylacetaldehyde + Ammonia + Hydrogen peroxide (R02613, EC 1.4.3.4). Catalysed by monoamine oxidase: shps (119688307).
  L-Phenylalanine => L-Tyrosine. Tetrahydrobiopterin + L-Phenylalanine + Oxygen <=> Dihydrobiopterin + L-Tyrosine + H2O (R01795, EC 1.14.16.1). Catalysed by phenylalanine-4-hydroxylase: 119690170.
